# Cell cycle organisation > mitosis and meiosis > metaphase to anaphase transition > Anaphase-Promoting Complex/Cyclosome (APC/C)-dependent ubiquitination > APC/C E3 ubiquitin protein ligase complex > arc lamp subcomplex > component APC6

Organism: Saccharum spontaneum
Source: MapMan bin assignment (PLAZA 5.0)

Genes assigned to this bin (2):
- Sspon.01G0036740-1B
- Sspon.01G0036740-2D

Identifier: 13.3.3.1.1.2.2
Parent bin: Cell cycle organisation > mitosis and meiosis > metaphase to anaphase transition > Anaphase-Promoting Complex/Cyclosome (APC/C)-dependent ubiquitination > APC/C E3 ubiquitin protein ligase complex > arc lamp subcomplex
